Pathway: Lipoic acid metabolism - Ancylobacter pratisalsi
KEGG pathway apra00785
Organism: Ancylobacter pratisalsi (Prokaryotes > Bacteria > Alphaproteobacteria > Ancylobacter)
Derived from the reference map by orthology, which does not show that the pathway is active here.
Class: Metabolism > Metabolism of cofactors and vitamins

Pyruvate oxidation, pyruvate => acetyl-CoA (module M00307, complete in this genome)
1) Pyruvate + Thiamin diphosphate => 2-(alpha-Hydroxyethyl)thiamine diphosphate. Pyruvate + Thiamin diphosphate <=> 2-(alpha-Hydroxyethyl)thiamine diphosphate + CO2 (R00014, EC 1.2.4.1). Catalysed by pyruvate dehydrogenase E1 component subunit alpha: pdhA (G3A50_19845); pyruvate dehydrogenase E1 component subunit beta: G3A50_19855; pyruvate dehydrogenase E1 component: G3A50_06950.
2) 2-(alpha-Hydroxyethyl)thiamine diphosphate + Enzyme N6-(lipoyl)lysine <=> [Dihydrolipoyllysine-residue acetyltransferase] S-acetyldihydrolipoyllysine + Thiamin diphosphate (R03270, EC 1.2.4.1). Catalysed by pyruvate dehydrogenase E1 component subunit alpha: pdhA; pyruvate dehydrogenase E1 component subunit beta: G3A50_19855; pyruvate dehydrogenase E1 component: G3A50_06950.
3) [Dihydrolipoyllysine-residue acetyltransferase] S-acetyldihydrolipoyllysine => Acetyl-CoA + Enzyme N6-(dihydrolipoyl)lysine. Acetyl-CoA + Enzyme N6-(dihydrolipoyl)lysine <=> CoA + [Dihydrolipoyllysine-residue acetyltransferase] S-acetyldihydrolipoyllysine (R02569, EC 2.3.1.12). Catalysed by pyruvate dehydrogenase E2 component (dihydrolipoyllysine-residue acetyltransferase): G3A50_19860.
Alternative to steps 1-3: Pyruvate => Acetyl-CoA. Pyruvate + CoA + NAD+ <=> Acetyl-CoA + CO2 + NADH + H+ (R00209, EC 1.2.1.104). Catalysed by pyruvate dehydrogenase E1 component subunit alpha: pdhA; pyruvate dehydrogenase E1 component subunit beta: G3A50_19855; pyruvate dehydrogenase E1 component: G3A50_06950; dihydrolipoyl dehydrogenase: G3A50_15000, lpdA (G3A50_19865); pyruvate dehydrogenase E2 component (dihydrolipoyllysine-residue acetyltransferase): G3A50_19860.
4) Enzyme N6-(dihydrolipoyl)lysine <=> Enzyme N6-(lipoyl)lysine. Enzyme N6-(dihydrolipoyl)lysine + NAD+ <=> Enzyme N6-(lipoyl)lysine + NADH + H+ (R07618, EC 1.8.1.4). Catalysed by dihydrolipoyl dehydrogenase: G3A50_15000, lpdA.

Lipoic acid biosynthesis, plants and bacteria, octanoyl-ACP => dihydrolipoyl-E2/H (module M00881, complete in this genome)
1) Octanoyl-[acp] => [Lipoyl-carrier protein E2]-N6-octanoyl-L-lysine. Octanoyl-[acp] + Lipoyl-carrier protein E2 <=> [Lipoyl-carrier protein E2]-N6-octanoyl-L-lysine + Acyl-carrier protein (R12427, EC 2.3.1.181). Catalysed by lipoyl(octanoyl) transferase: lipB (G3A50_00460).
2) [Lipoyl-carrier protein E2]-N6-octanoyl-L-lysine => Enzyme N6-(dihydrolipoyl)lysine. [Lipoyl-carrier protein E2]-N6-octanoyl-L-lysine + [Fe-S] cluster scaffold protein carrying a [4Fe-4S]2+ cluster + 2 S-Adenosyl-L-methionine + 2 Reduced [2Fe-2S] ferredoxin + 8 H+ <=> Enzyme N6-(dihydrolipoyl)lysine + [Fe-S] cluster scaffold protein + 2 Hydrogen sulfide + 4 Fe2+ + 2 L-Methionine + 2 5'-Deoxyadenosine + 2 Oxidized [2Fe-2S] ferredoxin (R12423, EC 2.8.1.8). Catalysed by lipoyl synthase: lipA (G3A50_19875).
3) From the substrate of step 1: Octanoyl-[acp] => [Glycine cleavage system H]-N6-octanoyl-L-lysine. Octanoyl-[acp] + Glycine cleavage system H <=> [Glycine cleavage system H]-N6-octanoyl-L-lysine + Acyl-carrier protein (R12428, EC 2.3.1.181). Catalysed by lipoyl(octanoyl) transferase: lipB.
4) [Glycine cleavage system H]-N6-octanoyl-L-lysine => Dihydrolipoylprotein. [Glycine cleavage system H]-N6-octanoyl-L-lysine + [Fe-S] cluster scaffold protein carrying a [4Fe-4S]2+ cluster + 2 S-Adenosyl-L-methionine + 2 Reduced [2Fe-2S] ferredoxin + 8 H+ <=> Dihydrolipoylprotein + [Fe-S] cluster scaffold protein + 2 Hydrogen sulfide + 4 Fe2+ + 2 L-Methionine + 2 5'-Deoxyadenosine + 2 Oxidized [2Fe-2S] ferredoxin (R12424, EC 2.8.1.8). Catalysed by lipoyl synthase: lipA.

Further reactions
Dihydrolipoylprotein <=> Lipoylprotein. Dihydrolipoylprotein + NAD+ <=> Lipoylprotein + NADH + H+ (R03815, EC 1.8.1.4). Catalysed by dihydrolipoyl dehydrogenase: G3A50_15000, lpdA.
2-Oxoglutarate + Thiamin diphosphate => 3-Carboxy-1-hydroxypropyl-ThPP. 2-Oxoglutarate + Thiamin diphosphate <=> 3-Carboxy-1-hydroxypropyl-ThPP + CO2 (R00621, EC 1.2.4.2). Catalysed by 2-oxoglutarate dehydrogenase E1 component: G3A50_15015.
3-Carboxy-1-hydroxypropyl-ThPP + Enzyme N6-(lipoyl)lysine <=> [Dihydrolipoyllysine-residue succinyltransferase] S-succinyldihydrolipoyllysine + Thiamin diphosphate (R03316, EC 1.2.4.2). Catalysed by 2-oxoglutarate dehydrogenase E1 component: G3A50_15015.
[Dihydrolipoyllysine-residue succinyltransferase] S-glutaryldihydrolipoyllysine => Enzyme N6-(dihydrolipoyl)lysine + Glutaryl-CoA. Glutaryl-CoA + Enzyme N6-(dihydrolipoyl)lysine <=> CoA + [Dihydrolipoyllysine-residue succinyltransferase] S-glutaryldihydrolipoyllysine (R02571, EC 2.3.1.61). Catalysed by 2-oxoglutarate dehydrogenase E2 component (dihydrolipoamide succinyltransferase): odhB (G3A50_15010).
[Dihydrolipoyllysine-residue succinyltransferase] S-succinyldihydrolipoyllysine => Succinyl-CoA + Enzyme N6-(dihydrolipoyl)lysine. Succinyl-CoA + Enzyme N6-(dihydrolipoyl)lysine <=> CoA + [Dihydrolipoyllysine-residue succinyltransferase] S-succinyldihydrolipoyllysine (R02570, EC 2.3.1.61). Catalysed by 2-oxoglutarate dehydrogenase E2 component (dihydrolipoamide succinyltransferase): odhB.

Modules complete in this genome
Pyruvate oxidation, pyruvate => acetyl-CoA (M00307)
Lipoic acid biosynthesis, plants and bacteria, octanoyl-ACP => dihydrolipoyl-E2/H (M00881)
